Methylamine degradation in Jannaschia helgolandensis

Class: One-carbon metabolism. Proteins placed by automatic annotation (unreviewed entries).

Other members. Genes: SAMN04488526_0649 (A0A1H7HA24)
